Protein modification > lipidation > glycophosphatidylinositol (GPI) anchor addition > GPI pre-assembly > mannosyltransferase-I complex
Salvia bowleyana, MapMan bin assignment (PLAZA 5.0)

Identifier: 18.3.4.1.3
Parent bin: Protein modification > lipidation > glycophosphatidylinositol (GPI) anchor addition > GPI pre-assembly
Child terms with annotated genes: Protein modification > lipidation > glycophosphatidylinositol (GPI) anchor addition > GPI pre-assembly > mannosyltransferase-I complex > alpha-1,4-mannosyltransferase component PIG-M (2); Protein modification > lipidation > glycophosphatidylinositol (GPI) anchor addition > GPI pre-assembly > mannosyltransferase-I complex > stabilizing component PIG-X (21)

Protein modification > lipidation > glycophosphatidylinositol (GPI) anchor addition > GPI pre-assembly > mannosyltransferase-I complex > alpha-1,4-mannosyltransferase component PIG-M (2):
- SalBow2G2153
- SalBow6G7131

Protein modification > lipidation > glycophosphatidylinositol (GPI) anchor addition > GPI pre-assembly > mannosyltransferase-I complex > stabilizing component PIG-X (21):
SalBow6G0459, SalBow6G0951, SalBow6G0969, SalBow6G0983, SalBow6G1311, SalBow6G1717, SalBow6G2872, SalBow6G3383, SalBow6G3389, SalBow6G3524, SalBow6G3781, SalBow6G4088, SalBow6G4332, SalBow6G5471, SalBow6G6031, SalBow6G6227, SalBow6G6255, SalBow6G6268, SalBow6G6846, SalBow6G7173, SalBow8G0269
